Glycolysis/gluconeogenesis in Lachnospiraceae nov ERR2230083
Subsystem of AGORA2 Lachnospiraceae nov ERR2230083, a genome-scale metabolic model of Lachnospiraceae nov ERR2230083, version 2.01. It holds 28 reactions and 32 genes.
Reactions are grouped by the subsystem they have in other AGORA2 strains.

reaction | equation | compartment | EC | gene rule | PMID
6PHBG: 6-phospho-beta-glucosidase | H2O + Salicin 6-phosphate → 2-(Hydroxymethyl)phenol + D-Glucose 6-phosphate | cytoplasm | 3.2.1.86 | ERR2230083.contigs.RAST.CDS.2794 or ERR2230083.contigs.RAST.CDS.2729 | -
G6PI: alpha-D-Glucose 6-phosphate ketol-isomerase | D-Glucose 6-phosphate ⇌ beta-D-glucose 6-phosphate | cytoplasm | 5.3.1.9 | ERR2230083.contigs.RAST.CDS.2760 | -
G6PI3: beta-D-Glucose 6-phosphate ketol-isomerase | beta-D-glucose 6-phosphate ⇌ D-Fructose 6-phosphate | cytoplasm | 5.3.1.9 | ERR2230083.contigs.RAST.CDS.2760 | -
PFK: Phosphofructokinase | ATP + D-Fructose 6-phosphate → ADP + D-Fructose 1,6-bisphosphate + H+ | cytoplasm | 2.7.1.11 | ERR2230083.contigs.RAST.CDS.209 or ERR2230083.contigs.RAST.CDS.1685 | -
FBA: Fructose-Bisphosphate Aldolase | D-Fructose 1,6-bisphosphate ⇌ Dihydroxyacetone phosphate + Glyceraldehyde 3-phosphate | cytoplasm | 4.1.2.13 | ERR2230083.contigs.RAST.CDS.2530 or ERR2230083.contigs.RAST.CDS.2895 or ERR2230083.contigs.RAST.CDS.2876 | -
TPI: Triose-Phosphate Isomerase | Dihydroxyacetone phosphate ⇌ Glyceraldehyde 3-phosphate | cytoplasm | 5.3.1.1 | ERR2230083.contigs.RAST.CDS.1077 | -
GAPD: Glyceraldehyde-3-Phosphate Dehydrogenase | Glyceraldehyde 3-phosphate + NAD+ + phosphate ⇌ 3-Phospho-D-glyceroyl phosphate + H+ + NADH | cytoplasm | 1.2.1.12, 1.2.1.59 | ERR2230083.contigs.RAST.CDS.1075 | -
ACYP: Acylphosphatase | 3-Phospho-D-glyceroyl phosphate + H2O → 3-Phospho-D-glycerate + H+ + phosphate | cytoplasm | 3.6.1.7 | ERR2230083.contigs.RAST.CDS.3038 | -
PGK: Phosphoglycerate Kinase | 3-Phospho-D-glycerate + ATP ⇌ 3-Phospho-D-glyceroyl phosphate + ADP | cytoplasm | 2.7.2.3 | ERR2230083.contigs.RAST.CDS.1076 | -
PGM: Phosphoglycerate Mutase | D-Glycerate 2-phosphate ⇌ 3-Phospho-D-glycerate | cytoplasm | 5.4.2.1, 5.4.2.11, 5.4.2.12 | ERR2230083.contigs.RAST.CDS.3029 or ERR2230083.contigs.RAST.CDS.1096 | -
PGI: Glucose-6-Phosphate Isomerase | D-Glucose 6-phosphate ⇌ D-Fructose 6-phosphate | cytoplasm | 5.3.1.9 | ERR2230083.contigs.RAST.CDS.2760 | -
6PHBG2: Salicin 6 phosphate glucohydrolase | H2O + Salicin 6-phosphate → 2-(Hydroxymethyl)phenol + beta-D-glucose 6-phosphate | cytoplasm | 3.2.1.86 | ERR2230083.contigs.RAST.CDS.2794 or ERR2230083.contigs.RAST.CDS.2729 | -
AB6PGH: Arbutin 6-phosphate glucohydrolase | Arbutin 6-phosphate + H2O → D-Glucose 6-phosphate + Hydroquinone | cytoplasm | 3.2.1.86 | ERR2230083.contigs.RAST.CDS.2794 or ERR2230083.contigs.RAST.CDS.2729 | -
AB6PGH2: Arbutin 6-phosphate glucohydrolase | Arbutin 6-phosphate + H2O → beta-D-glucose 6-phosphate + Hydroquinone | cytoplasm | 3.2.1.86 | ERR2230083.contigs.RAST.CDS.2729 or ERR2230083.contigs.RAST.CDS.2794 | -
ALCD2x: alcohol dehydrogenase (ethanol) | Ethanol + NAD+ ⇌ Acetaldehyde + H+ + NADH | cytoplasm | 1.1.1.1, 1.1.1.71 | ERR2230083.contigs.RAST.CDS.1894 or ERR2230083.contigs.RAST.CDS.3300 or ERR2230083.contigs.RAST.CDS.511 | -
ALDD2x: Aldehyde Dehydrogenase (Acetaldehyde, NAD) | Acetaldehyde + H2O + NAD+ → Acetate + 2 H+ + NADH | cytoplasm | 1.2.1.3, 1.2.1.5 | ERR2230083.contigs.RAST.CDS.3301 | -
BGLA1: 6-phospho-beta-glucosidase | 6-Phospho-beta-D-glucosyl-(1,4)-D-glucose + H2O → D-Glucose 6-phosphate + D-glucose | cytoplasm | 3.2.1.86 | ERR2230083.contigs.RAST.CDS.2729 or ERR2230083.contigs.RAST.CDS.2794 | -
GALM1r: aldose 1-epimerase (glucose), reversible | beta D-glucose ⇌ D-glucose | cytoplasm | 5.1.3.3 | ERR2230083.contigs.RAST.CDS.213 | -
HEX1: Hexokinase (D-Glucose:ATP) | ATP + D-glucose → ADP + D-Glucose 6-phosphate + H+ | cytoplasm | 2.7.1.1, 2.7.1.2 | ERR2230083.contigs.RAST.CDS.3235 | -
ENO: Enolase | D-Glycerate 2-phosphate ⇌ H2O + Phosphoenolpyruvate | cytoplasm | 4.2.1.11 | ERR2230083.contigs.RAST.CDS.1403 or ERR2230083.contigs.RAST.CDS.1098 | -
PYK: Pyruvate Kinase | ADP + H+ + Phosphoenolpyruvate → ATP + Pyruvate | cytoplasm | 2.7.1.40 | ERR2230083.contigs.RAST.CDS.1052 | -
LDH_L: L-Lactate Dehydrogenase | L-lactate + NAD+ ⇌ H+ + NADH + Pyruvate | cytoplasm | 1.1.1.27 | ERR2230083.contigs.RAST.CDS.1430 or ERR2230083.contigs.RAST.CDS.1800 or ERR2230083.contigs.RAST.CDS.1822 | -
PPDK: Pyruvate,phosphate dikinase. | ATP + phosphate + Pyruvate → AMP + H+ + Phosphoenolpyruvate + Diphosphate | cytoplasm | 2.7.9.1 | ERR2230083.contigs.RAST.CDS.2601 | -
PPS: phosphoenolpyruvate synthase | ATP + H2O + Pyruvate → AMP + 2 H+ + Phosphoenolpyruvate + phosphate | cytoplasm | 2.7.9.2 | ERR2230083.contigs.RAST.CDS.1067 | -
GLGC: glucose-1-phosphate adenylyltransferase | ATP + D-Glucose 1-phosphate + H+ → ADP alpha-D-glucoside(2-) + Diphosphate | cytoplasm | 2.7.7.27 | (ERR2230083.contigs.RAST.CDS.2910 or ERR2230083.contigs.RAST.CDS.2909 or ERR2230083.contigs.RAST.CDS.3295) and ERR2230083.contigs.RAST.CDS.3294 | -
HEXb: ATPD-glucose 6-phosphotransferase | ATP + beta D-glucose → ADP + beta-D-glucose 6-phosphate + H+ | cytoplasm | 2.7.1.1 | ERR2230083.contigs.RAST.CDS.3235 | -
PFK_2: Phosphofructokinase | ATP + D-Tagatose 6-phosphate → ADP + H+ + D-Tagatose 1,6-biphosphate | cytoplasm | 2.7.1.11 | ERR2230083.contigs.RAST.CDS.1685 or ERR2230083.contigs.RAST.CDS.209 | -
r0392: D-Glyceraldehyde:NAD+ Oxidoreductase Ec:1.2.1.3 | D-Glyceraldehyde + H2O + NAD+ ⇌ D-glycerate + 2 H+ + NADH | cytoplasm | 1.2.1.3 | ERR2230083.contigs.RAST.CDS.3301 | -